PARP2: predicted functional interactions
Reactome functional interaction network. Organism: Homo sapiens.

- PARP2 has a predicted functional interaction (classifier score) with PARP4 (0.93), UHRF1 (0.89), XRCC1 (0.91).